A KEGG organism pathway
Organism: Sturnus vulgaris (common starling) (Eukaryotes > Animals > Birds > Passeriformes)
Projected from a reference pathway through KEGG orthologs, so not all of it need apply to this organism.

[Interactions and regulation (reference wiring, genes placed by orthology)]
  RPTOR binds MTOR.
  MTOR binds MLST8.
  The complex of RPTOR + MTOR + MLST8 inhibits the complex of ULK2 + ATG13 + ATG101 by phosphorylation.
  The complex of RPTOR + MTOR + MLST8 activates IGBP1.
  IGBP1 activates PPP2CB/PPP2CA.
  PPP2CB/PPP2CA inhibits the complex of ULK2 + ATG13 + ATG101 by dephosphorylation.
  ULK2 activates ATG13.
  ATG13 binds ATG101.
  PIK3C3 activates 1-Phosphatidyl-D-myo-inositol by phosphorylation.
  ATG10 activates ATG12.
  ATG5 binds ATG12.
  ATG16L1 binds the complex of ATG12 + ATG5.
  The complex of ATG16L1 + ATG12 + ATG5 indirectly activates GABARAPL1/GABARAPL2/GABARAP.
  The complex of ATG16L1 + ATG12 + ATG5 activates ATG3.
  ATG3 activates GABARAPL1/GABARAPL2/GABARAP.
  ATG4B/ATG4C/ATG4A activates GABARAPL1/GABARAPL2/GABARAP.
  ATG4B/ATG4C/ATG4A inhibits the complex of GABARAPL1/GABARAPL2/GABARAP + Phosphatidylethanolamine.
  ATG7 activates ATG12 and GABARAPL1/GABARAPL2/GABARAP.

[Genes]
  PIK3C3 (106865028): phosphatidylinositol 3-kinase catalytic subunit type 3 [K00914; EC 2.7.1.137]
  PPP2CB (106858340): serine\/threonine-protein phosphatase 2A catalytic subunit beta isoform [K04382; EC 3.1.3.16]
  PPP2CA (106862627): serine\/threonine-protein phosphatase 2A catalytic subunit alpha isoform [K04382; EC 3.1.3.16]
  MTOR (106856407): serine/threonine-protein kinase mTOR isoform X1 [K07203; EC 2.7.11.1]
  RPTOR (106859879): regulatory associated protein of mTOR [K07204]
  MLST8 (106859314): target of rapamycin complex subunit LST8 [K08266]
  ULK2 (106853351): serine/threonine-protein kinase ULK2 [K08269; EC 2.7.11.1]
  ATG13 (106856491): autophagy-related protein 13 [K08331]
  PIK3R4 (106854483): phosphoinositide 3-kinase regulatory subunit 4 [K08333; EC 2.7.11.1]
  BECN1 (106858650): beclin-1 [K08334]
  ATG12 (106863482): ubiquitin-like protein ATG12 [K08336]
  ATG7 (106849271): ubiquitin-like modifier-activating enzyme ATG7 [K08337]
  ATG5 (106860171): autophagy-related protein 5 [K08339]
  GABARAPL1 (106856284): gamma-aminobutyric acid receptor-associated protein-like 1 [K08341]
  GABARAPL2 (106861274): gamma-aminobutyric acid receptor-associated protein-like 2 [K08341]
  GABARAP (106864281): gamma-aminobutyric acid receptor-associated protein [K08341]
  ATG4B (106849653): cysteine protease ATG4 [K08342; EC 3.4.22.-]
  ATG4C (106849728): cysteine protease ATG4 [K08342; EC 3.4.22.-]
  ATG4A (106859361): cysteine protease ATG4 [K08342; EC 3.4.22.-]
  ATG3 (106854592): ubiquitin-like-conjugating enzyme ATG3 [K08343]
  IGBP1 (106860206): immunoglobulin-binding protein 1 [K17606]
  ATG10 (106859346): ubiquitin-like-conjugating enzyme ATG10 isoform X1 [K17888]
  ATG16L1 (106855137): autophagy-related protein 16-1 [K17890]
  ATG2B (106858050): autophagy-related protein 2 [K17906]
  ATG9A (106860299): autophagy-related protein 9A [K17907]
  ATG9B (106861780): autophagy-related protein 9B [K17907]
  WIPI2 (106849744): autophagy-related protein 18 [K17908]
  WIPI1 (106856968): autophagy-related protein 18 [K17908]
  ATG101 (106862692): autophagy-related protein 101 [K19730]

The pathway described above: Autophagy - other - Sturnus vulgaris (common starling)
KEGG pathway svg04136
Class: Cellular Processes > Transport and catabolism
